Organism: Selaginella moellendorffii
Source: MapMan bin assignment (PLAZA 5.0)

Genes assigned to this bin (2):
- SMO139G0121
- SMO145G0129

MapMan bin: Photosynthesis > photorespiration > hydroxypyruvate reductase activities > peroxisomal hydroxypyruvate reductase (HPR1)
Identifier: 1.3.6.1
Parent bin: Photosynthesis > photorespiration > hydroxypyruvate reductase activities
